Cysteine biosynthesis in Actibacterium EMB200-NS6

Genome GCF_001305615.1 (Alphaproteobacteria); 6 of 8 orthologous groups present.

- MET3, Sulfate adenylyltransferase small subunit (COG2046; EC 2.7.7.4): TQ29_RS03140 (WP_054540300.1, 568 aa)
  sulfate + ATP + H(+) = adenosine 5'-phosphosulfate + diphosphate
- CysC, Adenylylsulfate kinase (COG0529; EC 2.7.1.25): TQ29_RS03140 (WP_054540300.1, 568 aa)
  adenosine 5'-phosphosulfate + ATP = 3'-phosphoadenylyl sulfate + ADP + H(+)
- CysJ, Sulfite reductase alpha subunit (flavoprotein) (COG0369; EC 1.8.1.2): TQ29_RS19690 (WP_054540789.1, 735 aa)
  hydrogen sulfide + 3 NADP(+) + 3 H2O = sulfite + 3 NADPH + 4 H(+)
- CysI, Sulfite reductase beta subunit (hemoprotein) (COG0155; EC 1.8.1.2): TQ29_RS16305 (WP_054540034.1, 400 aa), TQ29_RS17155 (WP_054540160.1, 558 aa)
  hydrogen sulfide + 3 NADP(+) + 3 H2O = sulfite + 3 NADPH + 4 H(+)
- CysE, Serine acetyltransferase (COG1045; EC 2.3.1.30): TQ29_RS04860 (WP_037211006.1, 239 aa), TQ29_RS08185 (WP_054538747.1, 271 aa)
  L-serine + acetyl-CoA = O-acetyl-L-serine + CoA
- CysK, Cysteine synthase (COG0031; EC 2.5.1.47): TQ29_RS12250 (WP_054539395.1, 341 aa)
  O-acetyl-L-serine + hydrogen sulfide = L-cysteine + acetate
Not found in this genome: CysN (COG2895), CysH (COG0175)
